Organism: Sinorhizobium alkalisoli. Proteins placed by automatic annotation (unreviewed entries).

Member: D-alanine--D-alanine ligase (EC 6.3.2.4). Genes: ddl (A8M32_27115, A0A1E3V5V0)
  2 D-alanine + ATP = D-alanyl-D-alanine + ADP + phosphate + H(+) [RHEA:11224]
Member: UDP-N-acetylmuramate dehydrogenase (EC 1.3.1.98). Genes: murB (A8M32_27110, A0A1E3V410)
  UDP-N-acetyl-alpha-D-muramate + NADP(+) = UDP-N-acetyl-3-O-(1-carboxyvinyl)-alpha-D-glucosamine + NADPH + H(+) [RHEA:12248]
Member: glutamate racemase (EC 5.1.1.3). Genes: murI (A8M32_11475, A0A1E3VE53)
  L-glutamate = D-glutamate [RHEA:12813]
Member: UDP-N-acetylmuramoyl-L-alanine--D-glutamate ligase (EC 6.3.2.9). Genes: murD (A8M32_27090, A0A1E3V3L2)
  UDP-N-acetyl-alpha-D-muramoyl-L-alanine + D-glutamate + ATP = UDP-N-acetyl-alpha-D-muramoyl-L-alanyl-D-glutamate + ADP + phosphate + H(+) [RHEA:16429]
Member: UDP-N-acetylglucosamine 1-carboxyvinyltransferase (EC 2.5.1.7). Genes: murA (A8M32_16720, A0A1E3V8D4)
  phosphoenolpyruvate + UDP-N-acetyl-alpha-D-glucosamine = UDP-N-acetyl-3-O-(1-carboxyvinyl)-alpha-D-glucosamine + phosphate [RHEA:18681]
Member: UDP-N-acetylmuramate--L-alanine ligase (EC 6.3.2.8). Genes: murC (A8M32_27105, A0A1E3V3I5)
  UDP-N-acetyl-alpha-D-muramate + L-alanine + ATP = UDP-N-acetyl-alpha-D-muramoyl-L-alanine + ADP + phosphate + H(+) [RHEA:23372]
Member: UDP-N-acetylmuramoyl-L-alanyl-D-glutamate--2,6-diaminopimelate ligase (EC 6.3.2.13). Genes: murE (A8M32_27075, A0A1E3V3Q3)
  UDP-N-acetyl-alpha-D-muramoyl-L-alanyl-D-glutamate + meso-2,6-diaminopimelate + ATP = UDP-N-acetyl-alpha-D-muramoyl-L-alanyl-gamma-D-glutamyl-meso-2,6-diaminopimelate + ADP + phosphate + H(+) [RHEA:23676]
Member: peptidoglycan glycosyltransferase (EC 2.4.99.28). Genes: A8M32_21835 (A0A1E3V667), A8M32_23550 (A0A1E3V7F4), A8M32_16755 (A0A1E3V8N2), A8M32_18915 (A0A1E3VB06), mtgA (A8M32_13095, A0A1E3VBZ8), A8M32_03165 (A0A1E3VGX5)
  [GlcNAc-(1->4)-Mur2Ac(oyl-L-Ala-gamma-D-Glu-L-Lys-D-Ala-D-Ala)](n)-di-trans,octa-cis-undecaprenyl diphosphate + beta-D-GlcNAc-(1->4)-Mur2Ac(oyl-L-Ala-gamma-D-Glu-L-Lys-D-Ala-D-Ala)-di-trans,octa-cis-undecaprenyl diphosphate = [GlcNAc-(1->4)-Mur2Ac(oyl-L-Ala-gamma-D-Glu-L-Lys-D-Ala-D-Ala)](n+1)-di-trans,octa-cis-undecaprenyl diphosphate + di-trans,octa-cis-undecaprenyl diphosphate + H(+) [RHEA:23708]
Member: UDP-N-acetylmuramoyl-tripeptide--D-alanyl-D-alanine ligase (EC 6.3.2.10). Genes: murF (A8M32_27080, A0A1E3V3X3)
  D-alanyl-D-alanine + UDP-N-acetyl-alpha-D-muramoyl-L-alanyl-gamma-D-glutamyl-meso-2,6-diaminopimelate + ATP = UDP-N-acetyl-alpha-D-muramoyl-L-alanyl-gamma-D-glutamyl-meso-2,6-diaminopimeloyl-D-alanyl-D-alanine + ADP + phosphate + H(+) [RHEA:28374]
Member: phospho-N-acetylmuramoyl-pentapeptide-transferase (EC 2.7.8.13). Genes: mraY (A8M32_27085, A0A1E3V4Z1)
  UDP-N-acetyl-alpha-D-muramoyl-L-alanyl-gamma-D-glutamyl-meso-2,6-diaminopimeloyl-D-alanyl-D-alanine + di-trans,octa-cis-undecaprenyl phosphate = di-trans,octa-cis-undecaprenyl diphospho-N-acetyl-alpha-D-muramoyl-L-alanyl-D-glutamyl-meso-2,6-diaminopimeloyl-D-alanyl-D-alanine + UMP [RHEA:28386]
Member: undecaprenyldiphospho-muramoylpentapeptide beta-N-acetylglucosaminyltransferase (EC 2.4.1.227). Genes: murG (A8M32_27100, A0A1E3V4E7)
  di-trans,octa-cis-undecaprenyl diphospho-N-acetyl-alpha-D-muramoyl-L-alanyl-D-glutamyl-meso-2,6-diaminopimeloyl-D-alanyl-D-alanine + UDP-N-acetyl-alpha-D-glucosamine = di-trans,octa-cis-undecaprenyl diphospho-[N-acetyl-alpha-D-glucosaminyl-(1->4)]-N-acetyl-alpha-D-muramoyl-L-alanyl-D-glutamyl-meso-2,6-diaminopimeloyl-D-alanyl-D-alanine + UDP + H(+) [RHEA:31227]
Other members. Genes: A8M32_26935 (A0A1E3V3I3), A8M32_21570 (A0A1E3V5W9), A8M32_23090 (A0A1E3V6P8), A8M32_20660 (A0A1E3V6Z4), A8M32_20655 (A0A1E3V721), A8M32_23355 (A0A1E3V722), A8M32_22745 (A0A1E3V822), A8M32_22145 (A0A1E3V8L6), murJ (A8M32_17515, A0A1E3V8S8), A8M32_15205 (A0A1E3VAX1), A8M32_13895 (A0A1E3VAZ3), A8M32_13730 (A0A1E3VBT8), A8M32_12495 (A0A1E3VC19), A8M32_11125 (A0A1E3VCM0), A8M32_05615 (A0A1E3VFC6), A8M32_02000 (A0A1E3VHW2), A8M32_00385 (A0A1E3VIB2)

Pathway: peptidoglycan biosynthesis (cell wall biogenesis) in Sinorhizobium alkalisoli.
